One subsystem of EMBL GEMs Phycicoccus dokdonensis DSM 22329, a genome-scale metabolic model of Phycicoccus dokdonensis DSM 22329: 11 reactions and 13 genes.
The model file names no subsystems; reactions are grouped by the subsystem or pathway that their identifiers have in BiGG, VMH, KEGG or MetaCyc, so a group may be only a fragment of its pathway.

1. Alanine glyoxylate aminotransferase  irreversible, EC 2.6.1.44
   L-Alanine + Glyoxylate <-> Glycine + Pyruvate  (cytosol)
   Genes: WP_091784916.1

2. Glycine hydroxymethyltransferase, reversible, EC 2.1.2.1
   L-Serine + 5,6,7,8-Tetrahydrofolate <-> Glycine + H2O + 5,10-Methylenetetrahydrofolate  (cytosol)
   Genes: WP_091780483.1

3. Glycine C-acetyltransferase, EC 2.3.1.37
   Acetyl-CoA + Glycine <-> L-2-Amino-3-oxobutanoate + CoA  (cytosol)
   Genes: WP_091782299.1

4. D-serine dehydrogenase
   NADP+ + D-Serine <-> 2-Aminomalonate semialdehyde + H+ + NADPH  (cytosol)
   Genes: WP_091785668.1

5. L-serine dehydrogenase, EC 1.1.1.276
   NADP+ + L-Serine <-> 2-Aminomalonate semialdehyde + H+ + NADPH  (cytosol)
   Genes: WP_091785668.1

6. Glycerate kinase, EC 2.7.1.31
   ATP + (R)-Glycerate -> D-Glycerate 2-phosphate + ADP + H+  (cytosol)
   Genes: WP_091781558.1

7. Phosphoglycerate dehydrogenase, EC 1.1.1.95
   3-Phospho-D-glycerate + NAD+ -> 3-Phosphohydroxypyruvate + H+ + NADH  (cytosol)
   Genes: WP_091780577.1 or WP_091786960.1

8. Phosphoserine transaminase, EC 2.6.1.52
   3-Phosphohydroxypyruvate + L-Glutamate -> 2-Oxoglutarate + O-Phospho-L-serine  (cytosol)
   Genes: WP_091785726.1

9. Phosphoserine phosphatase (L-serine), EC 3.1.3.3
   H2O + O-Phospho-L-serine -> Phosphate + L-Serine  (cytosol)
   Genes: WP_091782578.1 or WP_091788567.1

10. L-serine deaminase, EC 4.3.1.19
   L-Serine -> Ammonium + Pyruvate  (cytosol)
   Genes: WP_091784957.1 or WP_091789838.1

11. L-threonine dehydrogenase, EC 1.1.1.103
   NAD+ + L-Threonine -> L-2-Amino-3-oxobutanoate + H+ + NADH  (cytosol)
   Genes: WP_091789307.1

Subsystem: Glycine and Serine Metabolism